L-tryptophan biosynthesis in Tenacibaculum caenipelagi

Class: Amino-acid biosynthesis. Proteins placed by automatic annotation (unreviewed entries).

Sub-pathway: L-tryptophan from chorismate
Step 2 of 5: anthranilate phosphoribosyltransferase (EC 2.4.2.18). Genes: trpD (DFQ07_0484, A0A4R6TKU3)
  N-(5-phospho-beta-D-ribosyl)anthranilate + diphosphate = 5-phospho-alpha-D-ribose 1-diphosphate + anthranilate [RHEA:11768]
Step 3 of 5: phosphoribosylanthranilate isomerase (EC 5.3.1.24). Genes: trpF (DFQ07_0482, A0A4R6TI16)
  N-(5-phospho-beta-D-ribosyl)anthranilate = 1-(2-carboxyphenylamino)-1-deoxy-D-ribulose 5-phosphate [RHEA:21540]
Step 4 of 5: indole-3-glycerol-phosphate synthase (EC 4.1.1.48). Genes: DFQ07_0483 (A0A4R6TID2)
  1-(2-carboxyphenylamino)-1-deoxy-D-ribulose 5-phosphate + H(+) = (1S,2R)-1-C-(indol-3-yl)glycerol 3-phosphate + CO2 + H2O [RHEA:23476]
Step 5 of 5: tryptophan synthase (EC 4.2.1.20). Genes: trpA (DFQ07_0480, A0A4R6THQ9), trpB (DFQ07_0481, A0A4R6TL65)
  (1S,2R)-1-C-(indol-3-yl)glycerol 3-phosphate + L-serine = D-glyceraldehyde 3-phosphate + L-tryptophan + H2O [RHEA:10532]
